MapMan bin: Carbohydrate metabolism > nucleotide sugar biosynthesis > GDP-L-fucose biosynthesis > salvage biosynthesis > bifunctional L-fucokinase and GDP-L-fucose pyrophosphorylase
Species: Daucus carota
Database: MapMan bin assignment (PLAZA 5.0)
Identifier: 3.13.2.2.1
Parent bin: Carbohydrate metabolism > nucleotide sugar biosynthesis > GDP-L-fucose biosynthesis > salvage biosynthesis

Genes assigned to this bin (1):
- DCAR_006981
